Organism: Gossypium hirsutum
Source: MapMan bin assignment (PLAZA 5.0)

Genes assigned to this bin (20):
Gohir.A01G075100, Gohir.A01G131900, Gohir.A04G021360, Gohir.A04G021420, Gohir.A04G021600, Gohir.A04G075200, Gohir.A06G145800, Gohir.A09G151000, Gohir.A10G015000, Gohir.A13G140900, Gohir.D01G062066, Gohir.D01G062400, Gohir.D01G121000, Gohir.D04G114300, Gohir.D05G365200, Gohir.D05G365300, Gohir.D06G151700, Gohir.D09G146600, Gohir.D10G015000, Gohir.D13G145700

MapMan bin: Protein homeostasis > ubiquitin-proteasome system > ubiquitin-fold protein conjugation > ubiquitin conjugation (ubiquitylation) > ubiquitin-fold protein (UBQ)
Identifier: 19.2.2.1.1
Parent bin: Protein homeostasis > ubiquitin-proteasome system > ubiquitin-fold protein conjugation > ubiquitin conjugation (ubiquitylation)
